Organism: Mus musculus
Source: Rat Genome Database disease ontology annotations
Evidence codes: ISO sequence orthology

Genes annotated directly (2):
- Sptb (spectrin beta, erythrocytic): ISO from ClinVar
- Spta1 (spectrin alpha, erythrocytic 1): ISO from CTD; ISO from OMIM; ISO from ClinVar PMID:15384986

Disease: hereditary pyropoikilocytosis
A hemolytic anemia characterized by microspherocytosis, poikilocytosis, and an unusual thermal sensitivity of red cells that has material basis in mutation in the alpha-spectrin or the beta-spectrin gene.
Identifier: DOID:0061026
Synonyms: HPP
Parent terms: is a autosomal recessive disease; is a hereditary elliptocytosis
